Cationic antimicrobial peptide (CAMP) resistance - Trinickia caryophylli
KEGG pathway tcar01503
Organism: Trinickia caryophylli (Prokaryotes > Bacteria > Betaproteobacteria > Trinickia)
Projected from a reference pathway through KEGG orthologs, so not all of it need apply to this organism.
Class: Human Diseases > Drug resistance: antimicrobial

Interactions and regulation (reference wiring, genes placed by orthology):
- U0034_08140 [lasB] inhibits LL-37.
- U0034_28690 [acrA]/U0034_13405 [acrA] binds U0034_28695 [acrB]/U0034_13410 [acrB].
- The complex of U0034_28690 [acrA]/U0034_13405 [acrA] + U0034_28695 [acrB]/U0034_13410 [acrB] binds U0034_06120 [tolC]/U0034_14200 [tolC]/U0034_21860 [tolC].
- lpxA activates KDO2-lipid A.
- U0034_07340 [dltC] binds D-Alanine.

Genes:
- U0034_19165: glycosyltransferase [K10012; EC 2.4.2.53]
- U0034_19150: polysaccharide deacetylase family protein [K13014; EC 3.5.1.-]
- U0034_08140: M4 family metallopeptidase [K01399; EC 3.4.24.26]
- U0034_26970: N-acetylmuramoyl-L-alanine amidase [K01448; EC 3.5.1.28]
- U0034_13715: N-acetylmuramoyl-L-alanine amidase [K01448; EC 3.5.1.28]
- U0034_13380: DegQ family serine endoprotease [K04771; EC 3.4.21.107]
- U0034_15945: DegQ family serine endoprotease [K04771; EC 3.4.21.107]
- U0034_18575: trypsin-like peptidase domain-containing protein [K04771; EC 3.4.21.107]
- U0034_11605: thiol:disulfide interchange protein DsbA/DsbL [K03673; EC 1.8.4.15]
- U0034_02460: peptidylprolyl isomerase [K03767; EC 5.2.1.8]
- U0034_28690: efflux RND transporter periplasmic adaptor subunit [K03585]
- U0034_13405: efflux RND transporter periplasmic adaptor subunit [K03585]
- U0034_28695: efflux RND transporter permease subunit [K18138]
- U0034_13410: efflux RND transporter permease subunit [K18138]
- U0034_06120: TolC family protein [K12340]
- U0034_14200: TolC family protein [K12340]
- U0034_21860: TolC family protein [K12340]
- lpxA (U0034_01705): acyl-ACP--UDP-N-acetylglucosamine O-acyltransferase [K00677; EC 2.3.1.129]
- U0034_07335: AMP-binding protein [K03367; EC 6.1.1.13]
- U0034_07340: acyl carrier protein [K14188; EC 6.1.1.13]
- mprF (U0034_24280): bifunctional lysylphosphatidylglycerol flippase/synthetase MprF [K14205; EC 2.3.2.3]
